A KEGG organism pathway
Organism: Candidatus Borrelia fainii (Prokaryotes > Bacteria > Spirochaetota > Borrelia)
Derived from the reference map by orthology, which does not show that the pathway is active here.

## Genes
- dnaE (BOFE_02900): DNA polymerase III subunit alpha [K02337; EC 2.7.7.7]
- BOFE_01100: hypothetical protein [K02343; EC 2.7.7.7]
- BOFE_04010: DNA polymerase III subunit gamma/tau [K02343; EC 2.7.7.7]
- BOFE_04060: DNA polymerase III subunit delta [K02340; EC 2.7.7.7]
- dnaN (BOFE_04280): DNA polymerase III subunit beta [K02338; EC 2.7.7.7]
- BOFE_01060: hypothetical protein [K02314; EC 5.6.2.3]
- dnaB (BOFE_07450): replicative DNA helicase [K02314; EC 5.6.2.3]
- dnaG (BOFE_01630): DNA primase [K02316; EC 2.7.7.101]
- ssb (BOFE_07420): single-stranded DNA-binding protein [K03111]
- rnhB (BOFE_08050): ribonuclease HII [K03470; EC 3.1.26.4]
- polA (BOFE_03180): DNA polymerase I [K02335; EC 2.7.7.7]
- ligA (BOFE_03140): DNA ligase [K01972; EC 6.5.1.2]

The pathway described above: DNA replication - Candidatus Borrelia fainii
KEGG pathway bfai03030
Class: Genetic Information Processing > Replication and repair

A complex network of interacting proteins and enzymes is required for DNA replication. Generally, DNA replication follows a multistep enzymatic pathway. At the DNA replication fork, a DNA helicase (DnaB or MCM complex) precedes the DNA synthetic machinery and unwinds the duplex parental DNA in cooperation with the SSB or RPA. On the leading strand, replication occurs continuously in a 5 to 3 direction, whereas on the lagging strand, DNA replication occurs discontinuously by synthesis and joining of short Okazaki fragments. In prokaryotes, the leading strand replication apparatus consists of a DNA polymerase (pol III core), a sliding clamp (beta), and a clamp loader (gamma delta complex). The DNA primase (DnaG) is needed to form RNA primers. Normally, during replication of the lagging-strand DNA template, an RNA primer is removed either by an RNase H or by the 5 to 3 exonuclease activity of DNA pol I, and the DNA ligase joins the Okazaki fragments. In eukaryotes, three DNA polymerases (alpha, delta, and epsilon) have been identified. DNA primase forms a permanent complex with DNA polymerase alpha. PCNA and RFC function as a clamp and a clamp loader. FEN 1 and RNase H1 remove the RNA from the Okazaki fragments and DNA ligase I joins the DNA.
